IMP biosynthesis via de novo pathway in Methanopyrus kandleri AV19

Class: Purine metabolism. Proteins placed by automatic annotation (unreviewed entries).

Sub-pathway: 5-amino-1-(5-phospho-D-ribosyl)imidazole from N(2)-formyl-N(1)-(5-phospho-D-ribosyl)glycinamide
Step 1 of 2: phosphoribosylformylglycinamidine synthase (EC 6.3.5.3). Genes: purS (MK0791, Q8TX84)
  N(2)-formyl-N(1)-(5-phospho-beta-D-ribosyl)glycinamide + L-glutamine + ATP + H2O = 2-formamido-N(1)-(5-O-phospho-beta-D-ribosyl)acetamidine + L-glutamate + ADP + phosphate + H(+) [RHEA:17129]

Sub-pathway: 5-amino-1-(5-phospho-D-ribosyl)imidazole-4-carboxylate from 5-amino-1-(5-phospho-D-ribosyl)imidazole (N5-CAIR route)
Step 2 of 2: 5-(carboxyamino)imidazole ribonucleotide mutase (EC 5.4.99.18). Genes: purE (MK1195, Q8TW42)
  5-carboxyamino-1-(5-phospho-D-ribosyl)imidazole + H(+) = 5-amino-1-(5-phospho-D-ribosyl)imidazole-4-carboxylate [RHEA:13193]

Sub-pathway: 5-amino-1-(5-phospho-D-ribosyl)imidazole-4-carboxamide from 5-amino-1-(5-phospho-D-ribosyl)imidazole-4-carboxylate
Step 2 of 2: adenylosuccinate lyase (EC 4.3.2.2). Genes: purB (MK1085, Q8TWF0)
  (2S)-2-[5-amino-1-(5-phospho-beta-D-ribosyl)imidazole-4-carboxamido]succinate = 5-amino-1-(5-phospho-beta-D-ribosyl)imidazole-4-carboxamide + fumarate [RHEA:23920]
  N(6)-(1,2-dicarboxyethyl)-AMP = fumarate + AMP [RHEA:16853]

Sub-pathway: N(1)-(5-phospho-D-ribosyl)glycinamide from 5-phospho-alpha-D-ribose 1-diphosphate
Step 1 of 2: amidophosphoribosyltransferase (EC 2.4.2.14). Genes: purF (MK1649, Q8TUV4)
  5-phospho-beta-D-ribosylamine + L-glutamate + diphosphate = 5-phospho-alpha-D-ribose 1-diphosphate + L-glutamine + H2O [RHEA:14905]
